MapMan bin: Vesicle trafficking > SNARE target membrane recognition and fusion complexes > Qb-type SNARE components
Species: Cyanidioschyzon merolae
Database: MapMan bin assignment (Mercator4 X4, Ensembl Plants 39)
Identifier: 22.8.2
Parent bin: Vesicle trafficking > SNARE target membrane recognition and fusion complexes
Child terms with annotated genes: Vesicle trafficking > SNARE target membrane recognition and fusion complexes > Qb-type SNARE components > VTI group protein (1); Vesicle trafficking > SNARE target membrane recognition and fusion complexes > Qb-type SNARE components > membrin group protein (1); Vesicle trafficking > SNARE target membrane recognition and fusion complexes > Qb-type SNARE components > GOS group protein (1)

Vesicle trafficking > SNARE target membrane recognition and fusion complexes > Qb-type SNARE components > VTI group protein (1):
- CYME_CMJ056C (similar to vesicle transport v-SNARE protein)

Vesicle trafficking > SNARE target membrane recognition and fusion complexes > Qb-type SNARE components > membrin group protein (1):
CYME_CMS441C

Vesicle trafficking > SNARE target membrane recognition and fusion complexes > Qb-type SNARE components > GOS group protein (1):
- CYME_CMI250C (similar to Golgi SNARE protein)
